Halobacillus_sp_CORRECTED (javiersolerasanchez/TFG_MicrobialCommunity): Arginine and proline metabolism
Organism: Halobacillus sp. BAB-2008
33 reactions and 29 genes.
The model file names no subsystems; reactions are grouped by the subsystem or pathway that their identifiers have in BiGG, VMH, KEGG or MetaCyc, so a group may be only a fragment of its pathway.

reaction | equation | compartment | EC | gene rule | PMID
rxn00002_c0: Urea-1-carboxylate amidohydrolase | H2O + 3 H+ + Allophanate → 2 CO2 + 2 NH3 | cytosol_0 | 3.5.1.54 | fig|1246484.3.peg.319 and fig|1246484.3.peg.320 | -
rxn02275_c0: 4-Guanidinobutanamide amidohydrolase | H2O + 4-Guanidinobutanamide → NH3 + 4-Guanidinobutanoate | cytosol_0 | 3.5.1.4 | fig|1246484.3.peg.431 | -
rxn03426: Reaction Added from: gene association: original name:D-Aspartate:2-oxoglutarate aminotransferase added from:Halobacillus_sp__BAB-2008_SEED_model | D-Aspartate [cytosol] + 4-Hydroxy-2-oxoglutarate [cytosol_0] ⇌ Oxaloacetate [cytosol_0] + 4-Hydroxy-L-glutamate [cytosol_0] | several | 2.6.1.21 | - | -
rxn03424: Reaction Added from: gene association: original name:L-erythro-4-Hydroxyglutamate:NAD+ oxidoreductase added from:Halobacillus_sp__BAB-2008_SEED_model | NADH [cytosol_0] + 2 H+ [cytosol_0] + 4-Hydroxy-L-glutamate [cytosol_0] → H2O [cytosol_0] + NAD [cytosol_0] + L-4-Hydroxyglutamatesemialdehyde [cytosol] | several | 1.5.1.12, 1.5.99.8 | - | -
rxn03072: Reaction Added from: gene association: original name:L-1-Pyrroline-3-hydroxy-5-carboxylate:NADP+ oxidoreductase added from:Halobacillus_sp__BAB-2008_SEED_model | 2 H2O + NADP + 3-Hydroxy-L-1-pyrroline-5-carboxylate ⇌ NADPH + H+ + 4-Hydroxy-L-glutamate | cytosol_0 | 1.5.1.12 | - | -
rxn03071: Reaction Added from: gene association: original name:L-1-Pyrroline-3-hydroxy-5-carboxylate:NAD+ oxidoreductase added from:Halobacillus_sp__BAB-2008_SEED_model | 2 H2O + NAD + 3-Hydroxy-L-1-pyrroline-5-carboxylate ⇌ NADH + H+ + 4-Hydroxy-L-glutamate | cytosol_0 | 1.5.1.12 | - | -
rxn00400_c0: L-Arginine,NADPH:oxygen oxidoreductase (nitric-oxide-forming) | NADPH + O2 + L-Arginine → H2O + NADP + N-(omega)-Hydroxyarginine | cytosol_0 | 1.14.13.39 | fig|1246484.3.peg.432 | -
rxn14058: Reaction Added from: gene association: original name:L-Arginine,NADPH:oxygen oxidoreductase (nitric-oxide-forming) added from:Halobacillus_sp__BAB-2008_SEED_model | 3 NADPH [cytosol_0] + 4 O2 [cytosol_0] + 2 L-Arginine [cytosol_0] + 3 H+ [cytosol_0] ⇌ 4 H2O [cytosol_0] + 3 NADP [cytosol_0] + 2 H+ [extracellular_0] + 2 Citrulline [cytosol_0] + 2 NO [cytosol_0] | several | 1.14.13.39 | - | -
rxn09188_c0: Proline dehydrogenase | FAD + L-Proline ⇌ FADH2 + 1-Pyrroline-5-carboxylate | cytosol_0 | 1.5.99.8 | fig|1246484.3.peg.1767 or fig|1246484.3.peg.1396 or fig|1246484.3.peg.809 | -
rxn00931_c0: L-Proline:NADP+ 5-oxidoreductase | NADP + L-Proline ⇌ NADPH + H+ + 1-Pyrroline-5-carboxylate | cytosol_0 | 1.5.1.2 | fig|1246484.3.peg.1194 or fig|1246484.3.peg.2172 | -
rxn00929_c0: L-Proline:NAD+ 5-oxidoreductase | NAD + L-Proline ⇌ NADH + H+ + 1-Pyrroline-5-carboxylate | cytosol_0 | 1.5.1.2 | fig|1246484.3.peg.1194 or fig|1246484.3.peg.2172 | -
rxn00395_c0: L-Arginine iminohydrolase | H2O + L-Arginine → NH3 + Citrulline | cytosol_0 | 3.5.3.6 | fig|1246484.3.peg.960 | -
rxn00405_c0: L-Arginine carboxy-lyase | L-Arginine + H+ → CO2 + Agmatine | cytosol_0 | 4.1.1.19 | fig|1246484.3.peg.637 or fig|1246484.3.peg.3369 | -
rxn00858_c0: Agmatine amidinohydrolase | H2O + Agmatine → Urea + Putrescine | cytosol_0 | 3.5.3.11 | fig|1246484.3.peg.42 | -
rxn00852: Reaction Added from: gene association: original name:Putrescine:oxygen oxidoreductase (deaminating) added from:Halobacillus_sp__BAB-2008_SEED_model | H2O + O2 + Putrescine ⇌ NH3 + H2O2 + 4-Aminobutanal | cytosol_0 | 1.4.3.10, 1.4.3.22 | - | -
rxn01459_c0: 4-Aminobutyraldehyde:NAD+ oxidoreductase | H2O + NADP + 4-Aminobutanal → NADPH + 2 H+ + GABA | cytosol_0 | 1.2.1.3 | fig|1246484.3.peg.1992 or fig|1246484.3.peg.2282 or fig|1246484.3.peg.270 or fig|1246484.3.peg.907 or fig|1246484.3.peg.3454 | -
rxn01851_c0: 4-aminobutanal:NAD+ 1-oxidoreductase | H2O + NAD + 4-Aminobutanal → NADH + 2 H+ + GABA | cytosol_0 | 1.2.1.-, 1.2.1.19, 1.2.1.3 | fig|1246484.3.peg.1992 or fig|1246484.3.peg.2282 or fig|1246484.3.peg.270 or fig|1246484.3.peg.907 or fig|1246484.3.peg.3454 | -
rxn00932_c0: L-Proline,2-oxoglutarate:oxygen oxidoreductase (4-hydroxylating) | O2 + 2-Oxoglutarate + L-Proline → CO2 + Succinate + trans-4-Hydroxy-L-proline | cytosol_0 | 1.14.11.2, 1.14.11.57 | fig|1246484.3.peg.1101 | -
rxn02359_c0: trans-4-Hydroxy-L-proline:NAD+ oxidoreductase | FAD + trans-4-Hydroxy-L-proline ⇌ FADH2 + 3-Hydroxy-L-1-pyrroline-5-carboxylate | cytosol_0 | 1.5.-.- | fig|1246484.3.peg.1767 or fig|1246484.3.peg.1396 or fig|1246484.3.peg.809 | -
rxn02356: Reaction Added from: gene association: original name:trans-4-Hydroxy-L-proline:NAD+ 5-oxidoreductase added from:Halobacillus_sp__BAB-2008_SEED_model | NAD + trans-4-Hydroxy-L-proline ⇌ NADH + H+ + 3-Hydroxy-L-1-pyrroline-5-carboxylate | cytosol_0 | 1.5.1.2 | - | -
rxn02358: Reaction Added from: gene association: original name:trans-4-Hydroxy-L-proline:NADP+ 5-oxidoreductase added from:Halobacillus_sp__BAB-2008_SEED_model | NADP + trans-4-Hydroxy-L-proline ⇌ NADPH + H+ + 3-Hydroxy-L-1-pyrroline-5-carboxylate | cytosol_0 | 1.5.1.2 | - | -
rxn01637_c0: N2-Acetyl-L-ornithine:2-oxoglutarate aminotransferase | 2-Oxoglutarate + N-Acetylornithine ⇌ L-Glutamate + 2-Acetamido-5-oxopentanoate | cytosol_0 | 2.6.1.11 | fig|1246484.3.peg.2257 | -
rxn01636_c0: N2-Acetyl-L-ornithine:L-glutamate N-acetyltransferase | L-Glutamate + N-Acetylornithine ⇌ Ornithine + N-Acetyl-L-glutamate | cytosol_0 | 2.3.1.35 | fig|1246484.3.peg.2255 | -
rxn00467_c0: L-Ornithine:2-oxo-acid aminotransferase | 2-Oxoglutarate + Ornithine ⇌ L-Glutamate + L-Glutamate5-semialdehyde | cytosol_0 | 2.6.1.13 | fig|1246484.3.peg.3250 | -
rxn00179: Reaction Added from: gene association: original name:ATP:L-glutamate 5-phosphotransferase added from:Halobacillus_sp__BAB-2008_SEED_model | ATP + L-Glutamate + H+ ⇌ ADP + L-Glutamyl 5-phosphate | cytosol_0 | 2.7.2.11 | - | -
rxn02373_c0: L-Glutamate-5-semialdehyde:NADP+ 5-oxidoreductase (phosphorylationg) | NADPH + L-Glutamyl 5-phosphate ⇌ NADP + Phosphate + L-Glutamate5-semialdehyde | cytosol_0 | 1.2.1.41 | fig|1246484.3.peg.336 | -
rxn02374_c0: L-glutamate 5-semialdehyde dehydratase (spontaneous) | L-Glutamate5-semialdehyde → H2O + H+ + 1-Pyrroline-5-carboxylate | cytosol_0 | - | - | -
rxn00183_c0: L-Glutamate 5-semialdehyde:NAD+ oxidoreductase | H2O + NAD + L-Glutamate5-semialdehyde → NADH + L-Glutamate + 2 H+ | cytosol_0 | 1.2.1.88, 1.5.1.12 | fig|1246484.3.peg.2023 or fig|1246484.3.peg.810 | -
rxn00192_c0: Acetyl-CoA:L-glutamate N-acetyltransferase | Acetyl-CoA + L-Glutamate → CoA + H+ + N-Acetyl-L-glutamate | cytosol_0 | 2.3.1.1 | fig|1246484.3.peg.2255 | -
rxn01917_c0: ATP:N-acetyl-L-glutamate 5-phosphotransferase | ATP + H+ + N-Acetyl-L-glutamate ⇌ ADP + n-acetylglutamyl-phosphate | cytosol_0 | 2.7.2.8 | fig|1246484.3.peg.2256 | -
rxn02465_c0: N-Acetyl-L-glutamate-5-semialdehyde:NADP+ 5-oxidoreductase | NADPH + n-acetylglutamyl-phosphate ⇌ NADP + Phosphate + 2-Acetamido-5-oxopentanoate | cytosol_0 | 1.2.1.38 | fig|1246484.3.peg.2254 | -
rxn01019_c0: Carbamoyl-phosphate:L-ornithine carbamoyltransferase | Ornithine + Carbamoylphosphate → Phosphate + 2 H+ + Citrulline | cytosol_0 | 2.1.3.3 | fig|1246484.3.peg.2260 | -
rxn00394_c0: L-Arginine amidinohydrolase | H2O + L-Arginine → Ornithine + Urea | cytosol_0 | 3.5.3.1 | fig|1246484.3.peg.1794 | -

Genes: fig|1246484.3.peg.319, fig|1246484.3.peg.320, fig|1246484.3.peg.431, fig|1246484.3.peg.1992, fig|1246484.3.peg.2282, fig|1246484.3.peg.270, fig|1246484.3.peg.907, fig|1246484.3.peg.3454, fig|1246484.3.peg.1767, fig|1246484.3.peg.1396, fig|1246484.3.peg.809, fig|1246484.3.peg.432, fig|1246484.3.peg.2255, fig|1246484.3.peg.42, fig|1246484.3.peg.1194, fig|1246484.3.peg.2172, fig|1246484.3.peg.2254, fig|1246484.3.peg.960, fig|1246484.3.peg.637, fig|1246484.3.peg.3369, fig|1246484.3.peg.2023, fig|1246484.3.peg.810, fig|1246484.3.peg.1101, fig|1246484.3.peg.2257, fig|1246484.3.peg.3250, fig|1246484.3.peg.2260, fig|1246484.3.peg.2256, fig|1246484.3.peg.1794, fig|1246484.3.peg.336